A KEGG organism pathway
Organism: Oceaniradius stylonematis (Prokaryotes > Bacteria > Alphaproteobacteria > Oceaniradius)
Derived from the reference map by orthology, which does not show that the pathway is active here.

## Reactions
  L-Glutamate => L-Glutamyl 5-phosphate. ATP + L-Glutamate <=> ADP + L-Glutamyl 5-phosphate (R00239, EC 2.7.2.11). Catalysed by glutamate 5-kinase: proB (ABWH87_16895).
  L-Glutamyl 5-phosphate => L-Glutamate 5-semialdehyde. L-Glutamate 5-semialdehyde + Orthophosphate + NADP+ <=> L-Glutamyl 5-phosphate + NADPH + H+ (R03313, EC 1.2.1.41). Catalysed by glutamate-5-semialdehyde dehydrogenase: ABWH87_16900.

Name of this pathway: Carbapenem biosynthesis - Oceaniradius stylonematis
KEGG pathway ost00332
Class: Metabolism > Biosynthesis of other secondary metabolites

Carbapenems are broad-spectrum beta-lactam antibiotics, which are often considered as the antibiotics of last resort. A naturally occurring carbapenem, thienamycin, was first discovered in Streptomyces cattleya. This diagram shows how a simple carbapenem, carbapenem-3-carboxylate, is synthesized from malonyl-CoA and pyrroline-5-carboxylate. For structurally complex carbapenems, such as thienamycin, olivanic acid, epi-thienamycin and carbapenems of the OA-6129 group, uncertainty remains about the mechanism and timing for the inversion of the C-5 carbapenam bridgehead, the desaturation of the C-2/C-3 bond and the attachment of the C-2 and C-6 side chains.
